Pathway: Ribosome biogenesis in eukaryotes - Bombus affinis (rusty patched bumble bee)
KEGG pathway baff03008
Organism: Bombus affinis (rusty patched bumble bee) (Eukaryotes > Animals > Insects > Hymenoptera)
Genes are placed on KEGG's reference pathway by orthology. The organism may not use every step.
Class: Genetic Information Processing > Translation

Genes
- CkIIbeta (126916216): casein kinase II subunit beta isoform X1 [K03115]
- CkIIalpha (126917061): casein kinase II subunit alpha isoform X1 [K03097; EC 2.7.11.1]
- Mat89Ba (126918948): nucleolar protein 6 isoform X1 [K14544]
- 126920699: ribosomal RNA-processing protein 7 homolog A isoform X1 [K14545]
- 126925639: WD repeat-containing protein 43 [K14546]
- l(3)72Dn (126925556): U3 small nucleolar RNA-associated protein 4 homolog [K14548]
- 126915463: U3 small nucleolar RNA-associated protein 15 homolog [K14549]
- l(2)k09022 (126917938): HEAT repeat-containing protein 1 [K14550]
- l(2)05287 (126916494): WD repeat-containing protein 75 [K14552]
- wcd (126923119): U3 small nucleolar RNA-associated protein 18 homolog [K14553]
- 126914194: WD repeat-containing protein 36-like [K14554]
- 126914195: WD repeat-containing protein 36-like [K14554]
- 126914197: WD repeat-containing protein 36-like [K14554]
- 126914198: WD repeat-containing protein 36-like isoform X1 [K14554]
- 126914199: WD repeat-containing protein 36-like [K14554]
- 126914200: WD repeat-containing protein 36-like [K14554]
- 126914228: LOW QUALITY PROTEIN: WD repeat-containing protein 36-like [K14554]
- 126917239: transducin beta-like protein 3 [K14555]
- 126916336: WD repeat-containing protein 3 isoform X1 [K14556]
- 126918758: U3 small nucleolar RNA-associated protein 6 homolog [K14557]
- 126915264: periodic tryptophan protein 2 homolog [K14558]
- 126924843: U3 small nucleolar ribonucleoprotein protein MPP10 [K14559]
- 126923845: U3 small nucleolar ribonucleoprotein protein IMP3 [K14560]
- 126925488: U3 small nucleolar ribonucleoprotein protein IMP4 [K14561]
- Fib (126918594): rRNA 2'-O-methyltransferase fibrillarin [K14563; EC 2.1.1.-]
- Nop56 (126919644): nucleolar protein 56 [K14564]
- nop5 (126929012): nucleolar protein 58-like isoform X1 [K14565]
- hoip (126917532): NHP2-like protein 1 [K12845]
- Nop60B (126916833): H/ACA ribonucleoprotein complex subunit 4 [K11131; EC 5.4.99.-]
- NHP2 (126924251): H/ACA ribonucleoprotein complex subunit 2-like protein [K11129]
- Gar1 (126926561): probable H/ACA ribonucleoprotein complex subunit 1 isoform X1 [K11128]
- Nop10 (126919148): H/ACA ribonucleoprotein complex subunit 3 [K11130]
- Bka (126919276): rRNA-processing protein FCF1 homolog [K14566]
- 126924517: U3 small nucleolar RNA-associated protein 14 homolog C [K14567]
- drosha (126916643): ribonuclease 3 [K03685; EC 3.1.26.3]
- 126916277: ribosomal RNA small subunit methyltransferase NEP1 [K14568; EC 2.1.1.260]
- 126928762: ribosome biogenesis protein BMS1 homolog isoform X1 [K14569]
- l(1)G0020 (126915726): RNA cytidine acetyltransferase [K14521; EC 2.3.1.-]
- Rtc1 (126914711): RNA 3'-terminal phosphate cyclase-like protein [K11108]
- Pop1 (126913884): ribonucleases P/MRP protein subunit POP1 [K01164; EC 3.1.26.5]
- 126916005: uncharacterized protein LOC126916005 [K14523; EC 3.1.26.5]
- Pop4 (126914975): ribonuclease P protein subunit p29 isoform X1 [K03538; EC 3.1.26.5]
- Pop5 (126922299): ribonuclease P/MRP protein subunit POP5 [K03537; EC 3.1.26.5]
- Rpp25 (126916023): ribonuclease P protein subunit p25-like protein [K14525; EC 3.1.26.5]
- Rpp20 (126926563): ribonuclease P protein subunit p20-like [K14527; EC 3.1.26.5]
- Rpp30 (126922158): ribonuclease P protein subunit p30 [K03539; EC 3.1.26.5]
- 126913898: ribonuclease P protein subunit p40-like isoform X1 [K14530; EC 3.1.26.5]
- Rexo5 (126915228): RNA exonuclease 5 isoform X1 [K14570; EC 3.1.-.-]
- 126917182: uncharacterized protein LOC126917182 isoform X1 [K14570; EC 3.1.-.-]
- 126918730: RNA exonuclease 1 homolog isoform X1 [K14570; EC 3.1.-.-]
- 126919278: probable oligoribonuclease [K13288; EC 3.1.-.-]
- 126919587: oligoribonuclease-like isoform X1 [K13288; EC 3.1.-.-]
- pcm (126925676): 5'-3' exoribonuclease 1 isoform X1 [K12618; EC 3.1.13.-]
- Rat1 (126922218): 5'-3' exoribonuclease 2 homolog [K12619; EC 3.1.13.-]
- Non1 (126918745): nucleolar GTP-binding protein 1 [K06943]
- Ns2 (126914513): uncharacterized protein LOC126914513 [K14537]
- Ns1 (126926606): guanine nucleotide-binding protein-like 3 homolog [K14538]
- smid (126923333): nuclear valosin-containing protein-like isoform X1 [K14571]
- 126925219: midasin [K14572]
- 126915620: RNA-binding protein 28-like isoform X1 [K14573]
- 126913902: RNA-binding protein NOB1 [K11883]
- Ran (126917414): GTP-binding nuclear protein Ran [K07936]
- emb (126919721): exportin-1 [K14290]
- Nmd3 (126926321): 60S ribosomal export protein NMD3 [K07562]
- 126919230: nuclear RNA export factor 1-like [K14284]
- 126921515: nuclear RNA export factor 2-like [K14284]
- 126925382: nuclear RNA export factor 1-like [K14284]
- Nxt1 (126919898): NTF2-related export protein [K14285]
- eIF6 (126919311): eukaryotic translation initiation factor 6 [K03264]
- Sbds (126920491): ribosome maturation protein SBDS [K14574]
- 126915063: elongation factor-like GTPase 1 isoform X1 [K14536; EC 3.6.5.-]
- Ns3 (126925126): large subunit GTPase 1 homolog [K14539; EC 3.6.1.-]
- 126914386: ribosome biogenesis protein SPATA5 isoform X1 [K14575]
- Ak6 (126919140): adenylate kinase isoenzyme 6 [K18532; EC 2.7.4.3]
- RIOK1 (126928676): serine/threonine-protein kinase RIO1 isoform X1 [K07178; EC 2.7.11.1]
- RIOK2 (126915099): serine/threonine-protein kinase RIO2 isoform X1 [K07179; EC 2.7.11.1]
- 126927294: small subunit ribosomal RNA [K01979]
- 126927295: small subunit ribosomal RNA [K01979]
- 126927336: small subunit ribosomal RNA [K01979]
- 126927337: small subunit ribosomal RNA [K01979]
- 126927338: small subunit ribosomal RNA [K01979]
- 126927340: small subunit ribosomal RNA [K01979]
- 126927341: small subunit ribosomal RNA [K01979]
- 126927342: small subunit ribosomal RNA [K01979]
- 126927343: small subunit ribosomal RNA [K01979]
- 126927344: small subunit ribosomal RNA [K01979]
- 126927345: small subunit ribosomal RNA [K01979]
- 126927347: small subunit ribosomal RNA [K01979]
- 126927348: small subunit ribosomal RNA [K01979]
- 126927349: small subunit ribosomal RNA [K01979]
- 126927351: small subunit ribosomal RNA [K01979]
- 126927352: small subunit ribosomal RNA [K01979]
- 126927353: small subunit ribosomal RNA [K01979]
- 126927354: small subunit ribosomal RNA [K01979]
- 126927355: small subunit ribosomal RNA [K01979]
- 126927356: small subunit ribosomal RNA [K01979]
- 126927357: small subunit ribosomal RNA [K01979]
- 126927359: small subunit ribosomal RNA [K01979]
- 126927360: small subunit ribosomal RNA [K01979]
- 126927361: small subunit ribosomal RNA [K01979]
- 126927362: small subunit ribosomal RNA [K01979]
- 126927363: small subunit ribosomal RNA [K01979]
- 126927427: small subunit ribosomal RNA [K01979]
- 126927428: small subunit ribosomal RNA [K01979]
- 126927429: small subunit ribosomal RNA [K01979]
- 126927430: small subunit ribosomal RNA [K01979]
- 126927431: small subunit ribosomal RNA [K01979]
- 126927432: small subunit ribosomal RNA [K01979]
- 126927433: small subunit ribosomal RNA [K01979]
- 126927686: small subunit ribosomal RNA [K01979]
- 126927687: small subunit ribosomal RNA [K01979]
- 126927688: small subunit ribosomal RNA [K01979]
- 126927689: small subunit ribosomal RNA [K01979]
- 126927690: small subunit ribosomal RNA [K01979]
- 126927691: small subunit ribosomal RNA [K01979]
- 126927692: small subunit ribosomal RNA [K01979]
- 126927743: small subunit ribosomal RNA [K01979]
- 126927744: small subunit ribosomal RNA [K01979]
- 126927745: small subunit ribosomal RNA [K01979]
- 126927746: small subunit ribosomal RNA [K01979]
- 126927747: small subunit ribosomal RNA [K01979]
- 126927749: small subunit ribosomal RNA [K01979]
- 126927750: small subunit ribosomal RNA [K01979]
- 126927751: small subunit ribosomal RNA [K01979]
- 126927753: small subunit ribosomal RNA [K01979]
- 126927754: small subunit ribosomal RNA [K01979]
- 126927845: small subunit ribosomal RNA [K01979]
- 126927846: small subunit ribosomal RNA [K01979]
- 126927847: small subunit ribosomal RNA [K01979]
- 126927848: small subunit ribosomal RNA [K01979]
- 126927849: small subunit ribosomal RNA [K01979]
- 126927850: small subunit ribosomal RNA [K01979]
- 126927923: small subunit ribosomal RNA [K01979]
- 126927924: small subunit ribosomal RNA [K01979]
- 126927925: small subunit ribosomal RNA [K01979]
- 126927926: small subunit ribosomal RNA [K01979]
- 126927927: small subunit ribosomal RNA [K01979]
- 126928017: small subunit ribosomal RNA [K01979]
- 126928018: small subunit ribosomal RNA [K01979]
- 126928023: small subunit ribosomal RNA [K01979]
- 126928024: small subunit ribosomal RNA [K01979]
- 126928043: small subunit ribosomal RNA [K01979]
- 126928049: small subunit ribosomal RNA [K01979]
- 126928050: small subunit ribosomal RNA [K01979]
- 126928077: small subunit ribosomal RNA [K01979]
- 126928146: small subunit ribosomal RNA [K01979]
- 126928147: small subunit ribosomal RNA [K01979]
- 126928153: small subunit ribosomal RNA [K01979]
- 126928163: small subunit ribosomal RNA [K01979]
- 126928166: small subunit ribosomal RNA [K01979]
- 126928167: small subunit ribosomal RNA [K01979]
- 126928196: small subunit ribosomal RNA [K01979]
- 126928197: small subunit ribosomal RNA [K01979]
- 126928230: small subunit ribosomal RNA [K01979]
- 126928247: small subunit ribosomal RNA [K01979]
- 126928286: small subunit ribosomal RNA [K01979]
- 126928287: small subunit ribosomal RNA [K01979]
- 126928288: small subunit ribosomal RNA [K01979]
- 126928317: small subunit ribosomal RNA [K01979]
- 126928318: small subunit ribosomal RNA [K01979]
- 126928335: small subunit ribosomal RNA [K01979]
- 126928338: small subunit ribosomal RNA [K01979]
- 126928339: small subunit ribosomal RNA [K01979]
- 126928353: small subunit ribosomal RNA [K01979]
- 126928354: small subunit ribosomal RNA [K01979]
- 126928358: small subunit ribosomal RNA [K01979]
- 126928359: small subunit ribosomal RNA [K01979]
- 126928365: small subunit ribosomal RNA [K01979]
- 126928366: small subunit ribosomal RNA [K01979]
- 126928370: small subunit ribosomal RNA [K01979]
- 126928371: small subunit ribosomal RNA [K01979]
- 126928387: small subunit ribosomal RNA [K01979]
- 126928396: small subunit ribosomal RNA [K01979]
- 126928397: small subunit ribosomal RNA [K01979]
- 126928411: small subunit ribosomal RNA [K01979]
- 126928412: small subunit ribosomal RNA [K01979]
- 126928425: small subunit ribosomal RNA [K01979]
- 126928426: small subunit ribosomal RNA [K01979]
- 126928434: small subunit ribosomal RNA [K01979]
- 126928443: small subunit ribosomal RNA [K01979]
- 126928444: small subunit ribosomal RNA [K01979]
- 126928453: small subunit ribosomal RNA [K01979]
- 126928454: small subunit ribosomal RNA [K01979]
- 126928464: small subunit ribosomal RNA [K01979]
- 126928465: small subunit ribosomal RNA [K01979]
- 126928469: small subunit ribosomal RNA [K01979]
- 126928470: small subunit ribosomal RNA [K01979]
- 126928474: small subunit ribosomal RNA [K01979]
- 126928486: small subunit ribosomal RNA [K01979]
- 126928490: small subunit ribosomal RNA [K01979]
- 126928494: small subunit ribosomal RNA [K01979]
- 126928498: small subunit ribosomal RNA [K01979]
- 126928499: small subunit ribosomal RNA [K01979]
- 126928512: small subunit ribosomal RNA [K01979]
- 126928513: small subunit ribosomal RNA [K01979]
- 126928515: small subunit ribosomal RNA [K01979]
- 126928522: small subunit ribosomal RNA [K01979]
- 126928523: small subunit ribosomal RNA [K01979]
- 126928532: small subunit ribosomal RNA [K01979]
- 126928533: small subunit ribosomal RNA [K01979]
- 126928537: small subunit ribosomal RNA [K01979]
- 126928538: small subunit ribosomal RNA [K01979]
- 126928540: small subunit ribosomal RNA [K01979]
- 126928544: small subunit ribosomal RNA [K01979]
- 126928545: small subunit ribosomal RNA [K01979]
- 126928549: small subunit ribosomal RNA [K01979]
- 126928550: small subunit ribosomal RNA [K01979]
- 126928555: small subunit ribosomal RNA [K01979]
- 126928556: small subunit ribosomal RNA [K01979]
- 126928567: small subunit ribosomal RNA [K01979]
- 126928568: small subunit ribosomal RNA [K01979]
- 126928590: small subunit ribosomal RNA [K01979]
- 126928599: small subunit ribosomal RNA [K01979]
- 126928601: small subunit ribosomal RNA [K01979]
- 126928606: small subunit ribosomal RNA [K01979]
- 126928607: small subunit ribosomal RNA [K01979]
- 126928621: small subunit ribosomal RNA [K01979]
- 126928625: small subunit ribosomal RNA [K01979]
- 126928628: small subunit ribosomal RNA [K01979]
- 126928633: small subunit ribosomal RNA [K01979]
- 126928636: small subunit ribosomal RNA [K01979]
- 126928645: small subunit ribosomal RNA [K01979]
- 126928646: small subunit ribosomal RNA [K01979]
- 126928661: small subunit ribosomal RNA [K01979]
- 126927293: 5.8S ribosomal RNA [K01986]
- 126927300: 5.8S ribosomal RNA [K01986]
- 126927311: 5.8S ribosomal RNA [K01986]
- 126927314: 5.8S ribosomal RNA [K01986]
- 126927315: 5.8S ribosomal RNA [K01986]
- 126927316: 5.8S ribosomal RNA [K01986]
- 126927317: 5.8S ribosomal RNA [K01986]
- 126927318: 5.8S ribosomal RNA [K01986]
- 126927319: 5.8S ribosomal RNA [K01986]
- 126927320: 5.8S ribosomal RNA [K01986]
- 126927321: 5.8S ribosomal RNA [K01986]
- 126927322: 5.8S ribosomal RNA [K01986]
- 126927323: 5.8S ribosomal RNA [K01986]
- 126927324: 5.8S ribosomal RNA [K01986]
- 126927325: 5.8S ribosomal RNA [K01986]
- 126927326: 5.8S ribosomal RNA [K01986]
- 126927327: 5.8S ribosomal RNA [K01986]
- 126927329: 5.8S ribosomal RNA [K01986]
- 126927330: 5.8S ribosomal RNA [K01986]
- 126927331: 5.8S ribosomal RNA [K01986]
- 126927332: 5.8S ribosomal RNA [K01986]
- 126927333: 5.8S ribosomal RNA [K01986]
- 126927334: 5.8S ribosomal RNA [K01986]
- 126927335: 5.8S ribosomal RNA [K01986]
- 126927346: 5.8S ribosomal RNA [K01986]
- 126927358: 5.8S ribosomal RNA [K01986]
- 126927424: 5.8S ribosomal RNA [K01986]
- 126927425: 5.8S ribosomal RNA [K01986]
- 126927426: 5.8S ribosomal RNA [K01986]
- 126927435: 5.8S ribosomal RNA [K01986]
- 126927439: 5.8S ribosomal RNA [K01986]
- 126927440: 5.8S ribosomal RNA [K01986]
- 126927441: 5.8S ribosomal RNA [K01986]
- 126927681: 5.8S ribosomal RNA [K01986]
- 126927682: 5.8S ribosomal RNA [K01986]
- 126927683: 5.8S ribosomal RNA [K01986]
- 126927685: 5.8S ribosomal RNA [K01986]
- 126927693: 5.8S ribosomal RNA [K01986]
- 126927697: 5.8S ribosomal RNA [K01986]
- 126927698: 5.8S ribosomal RNA [K01986]
- 126927699: 5.8S ribosomal RNA [K01986]
- 126927737: 5.8S ribosomal RNA [K01986]
- 126927738: 5.8S ribosomal RNA [K01986]
- 126927739: 5.8S ribosomal RNA [K01986]
- 126927740: 5.8S ribosomal RNA [K01986]
- 126927741: 5.8S ribosomal RNA [K01986]
- 126927742: 5.8S ribosomal RNA [K01986]
- 126927748: 5.8S ribosomal RNA [K01986]
- 126927759: 5.8S ribosomal RNA [K01986]
- 126927760: 5.8S ribosomal RNA [K01986]
- 126927761: 5.8S ribosomal RNA [K01986]
- 126927843: 5.8S ribosomal RNA [K01986]
- 126927844: 5.8S ribosomal RNA [K01986]
- 126927855: 5.8S ribosomal RNA [K01986]
- 126927856: 5.8S ribosomal RNA [K01986]
- 126927857: 5.8S ribosomal RNA [K01986]
- 126927858: 5.8S ribosomal RNA [K01986]
- 126927922: 5.8S ribosomal RNA [K01986]
- 126927932: 5.8S ribosomal RNA [K01986]
- 126927933: 5.8S ribosomal RNA [K01986]
- 126927934: 5.8S ribosomal RNA [K01986]
- 126927937: 5.8S ribosomal RNA [K01986]
- 126928016: 5.8S ribosomal RNA [K01986]
- 126928020: 5.8S ribosomal RNA [K01986]
- 126928021: 5.8S ribosomal RNA [K01986]
- 126928041: 5.8S ribosomal RNA [K01986]
- 126928047: 5.8S ribosomal RNA [K01986]
- 126928048: 5.8S ribosomal RNA [K01986]
- 126928071: 5.8S ribosomal RNA [K01986]
- 126928074: 5.8S ribosomal RNA [K01986]
- 126928075: 5.8S ribosomal RNA [K01986]
- 126928076: 5.8S ribosomal RNA [K01986]
- 126928145: 5.8S ribosomal RNA [K01986]
- 126928150: 5.8S ribosomal RNA [K01986]
- 126928151: 5.8S ribosomal RNA [K01986]
- 126928162: 5.8S ribosomal RNA [K01986]
- 126928164: 5.8S ribosomal RNA [K01986]
- 126928165: 5.8S ribosomal RNA [K01986]
- 126928193: 5.8S ribosomal RNA [K01986]
- 126928195: 5.8S ribosomal RNA [K01986]
- 126928229: 5.8S ribosomal RNA [K01986]
- 126928244: 5.8S ribosomal RNA [K01986]
- 126928246: 5.8S ribosomal RNA [K01986]
- 126928281: 5.8S ribosomal RNA [K01986]
- 126928285: 5.8S ribosomal RNA [K01986]
- 126928315: 5.8S ribosomal RNA [K01986]
- 126928316: 5.8S ribosomal RNA [K01986]
- 126928334: 5.8S ribosomal RNA [K01986]
- 126928337: 5.8S ribosomal RNA [K01986]
- 126928351: 5.8S ribosomal RNA [K01986]
- 126928352: 5.8S ribosomal RNA [K01986]
- 126928356: 5.8S ribosomal RNA [K01986]
- 126928357: 5.8S ribosomal RNA [K01986]
- 126928361: 5.8S ribosomal RNA [K01986]
- 126928363: 5.8S ribosomal RNA [K01986]
- 126928368: 5.8S ribosomal RNA [K01986]
- 126928369: 5.8S ribosomal RNA [K01986]
- 126928386: 5.8S ribosomal RNA [K01986]
- 126928393: 5.8S ribosomal RNA [K01986]
- 126928395: 5.8S ribosomal RNA [K01986]
- 126928410: 5.8S ribosomal RNA [K01986]
- 126928423: 5.8S ribosomal RNA [K01986]
- 126928424: 5.8S ribosomal RNA [K01986]
- 126928433: 5.8S ribosomal RNA [K01986]
- 126928441: 5.8S ribosomal RNA [K01986]
- 126928442: 5.8S ribosomal RNA [K01986]
- 126928450: 5.8S ribosomal RNA [K01986]
- 126928452: 5.8S ribosomal RNA [K01986]
- 126928461: 5.8S ribosomal RNA [K01986]
- 126928463: 5.8S ribosomal RNA [K01986]
- 126928467: 5.8S ribosomal RNA [K01986]
- 126928468: 5.8S ribosomal RNA [K01986]
- 126928472: 5.8S ribosomal RNA [K01986]
- 126928473: 5.8S ribosomal RNA [K01986]
- 126928485: 5.8S ribosomal RNA [K01986]
- 126928489: 5.8S ribosomal RNA [K01986]
- 126928492: 5.8S ribosomal RNA [K01986]
- 126928493: 5.8S ribosomal RNA [K01986]
- 126928497: 5.8S ribosomal RNA [K01986]
- 126928510: 5.8S ribosomal RNA [K01986]
- 126928511: 5.8S ribosomal RNA [K01986]
- 126928514: 5.8S ribosomal RNA [K01986]
- 126928520: 5.8S ribosomal RNA [K01986]
- 126928521: 5.8S ribosomal RNA [K01986]
- 126928530: 5.8S ribosomal RNA [K01986]
- 126928531: 5.8S ribosomal RNA [K01986]
- 126928536: 5.8S ribosomal RNA [K01986]
- 126928539: 5.8S ribosomal RNA [K01986]
- 126928542: 5.8S ribosomal RNA [K01986]
- 126928543: 5.8S ribosomal RNA [K01986]
- 126928548: 5.8S ribosomal RNA [K01986]
- 126928553: 5.8S ribosomal RNA [K01986]
- 126928554: 5.8S ribosomal RNA [K01986]
- 126928566: 5.8S ribosomal RNA [K01986]
- 126928589: 5.8S ribosomal RNA [K01986]
- 126928598: 5.8S ribosomal RNA [K01986]
- 126928605: 5.8S ribosomal RNA [K01986]
- 126928609: 5.8S ribosomal RNA [K01986]
- 126928615: 5.8S ribosomal RNA [K01986]
- 126928620: 5.8S ribosomal RNA [K01986]
- 126928624: 5.8S ribosomal RNA [K01986]
- 126928627: 5.8S ribosomal RNA [K01986]
- 126928630: 5.8S ribosomal RNA [K01986]
- 126928632: 5.8S ribosomal RNA [K01986]
- 126928635: 5.8S ribosomal RNA [K01986]
- 126928643: 5.8S ribosomal RNA [K01986]
- 126928644: 5.8S ribosomal RNA [K01986]
- 126928660: 5.8S ribosomal RNA [K01986]
- 126928487: large subunit ribosomal RNA [K01982]
- 126928622: large subunit ribosomal RNA [K01982]
- 126928629: large subunit ribosomal RNA [K01982]
- 126915924: 5S ribosomal RNA [K01981]
- 126915925: 5S ribosomal RNA [K01981]
- 126922873: 5S ribosomal RNA [K01981]
- 126922874: 5S ribosomal RNA [K01981]
- 126922875: 5S ribosomal RNA [K01981]
- 126922876: 5S ribosomal RNA [K01981]
- 126922880: 5S ribosomal RNA [K01981]
- 126922883: 5S ribosomal RNA [K01981]
- 126922884: 5S ribosomal RNA [K01981]
- 126922885: 5S ribosomal RNA [K01981]
- 126922926: 5S ribosomal RNA [K01981]
- 126926389: 5S ribosomal RNA [K01981]
- 126926390: 5S ribosomal RNA [K01981]
- 126926391: 5S ribosomal RNA [K01981]
- 126926392: 5S ribosomal RNA [K01981]
- 126926393: 5S ribosomal RNA [K01981]
- 126926394: 5S ribosomal RNA [K01981]
- 126926395: 5S ribosomal RNA [K01981]
- 126926396: 5S ribosomal RNA [K01981]
- 126926397: 5S ribosomal RNA [K01981]
- 126926398: 5S ribosomal RNA [K01981]
- 126926399: 5S ribosomal RNA [K01981]
- 126926400: 5S ribosomal RNA [K01981]
- 126926403: 5S ribosomal RNA [K01981]
- 126926407: 5S ribosomal RNA [K01981]
- 126926411: 5S ribosomal RNA [K01981]
- 126926746: 5S ribosomal RNA [K01981]
- 126926752: 5S ribosomal RNA [K01981]
- 126926960: 5S ribosomal RNA [K01981]
- 126915003: small nucleolar RNA U3 [K14483]
- 126915004: small nucleolar RNA U3 [K14483]
- 126915005: small nucleolar RNA U3 [K14483]
